Organism: Halotia branconii CENA392, genome GCF_029953635.1 (Cyanobacteriota); 9 of 11 orthologous groups of one pathway present.

- PrsA, Phosphoribosylpyrophosphate synthetase (COG0462; EC 2.7.6.1): QI031_RS07105 (WP_281484487.1, 338 aa)
- HisG, ATP phosphoribosyltransferase (COG0040; EC 2.4.2.17): QI031_RS07590 (WP_281484579.1, 214 aa)
- HisI2, Phosphoribosyl-ATP pyrophosphohydrolase (COG0140; EC 3.6.1.31): QI031_RS13725 (WP_281485682.1, 216 aa)
- HisI1, Phosphoribosyl-AMP cyclohydrolase (COG0139; EC 3.5.4.19): QI031_RS13725 (WP_281485682.1, 216 aa)
- HisA, Phosphoribosylformimino-5-aminoimidazole carboxamide ribonucleotide (ProFAR) isomerase (COG0106; EC 5.3.1.16): QI031_RS24105 (WP_281482131.1, 257 aa)
- HisF, Imidazole glycerol-phosphate, synthase subunit (COG0107; EC 4.3.2.10): QI031_RS02485 (WP_281483652.1, 257 aa)
- HisH, Imidazole glycerol-phosphate synthase, glutamine amidotransferase subunit (COG0118; EC 4.3.2.10): QI031_RS29805 (WP_281483147.1, 211 aa)
- HisB2, Imidazole glycerol-phosphate dehydratase (COG0131; EC 4.2.1.19): QI031_RS12715 (WP_281485502.1, 206 aa)
- HisD, Histidinol dehydrogenase (COG0141; EC 1.1.1.23): QI031_RS10780 (WP_281485162.1, 433 aa), QI031_RS23940 (WP_281482101.1, 426 aa)
Not found in this genome: HisB1/GmhB (COG0241), HIS2 (COG1387)

Pathway or system: Histidine biosynthesis.
